L-methionine biosynthesis via de novo pathway in Fluviicola chungangensis

Class: Amino-acid biosynthesis. Proteins placed by automatic annotation (unreviewed entries).

Sub-pathway: L-homocysteine from O-succinyl-L-homoserine
Step 1 of 1. Genes: metZ (FO442_03110, A0A556N7Z3)
  O-succinyl-L-homoserine + hydrogen sulfide = L-homocysteine + succinate [RHEA:27826]

Sub-pathway: L-homoserine from L-aspartate
Step 1 of 3: aspartate kinase (EC 2.7.2.4). Genes: FO442_14030 (A0A556MNN5)
  L-aspartate + ATP = 4-phospho-L-aspartate + ADP [RHEA:23776]
Step 2 of 3: aspartate-semialdehyde dehydrogenase (EC 1.2.1.11). Genes: asd (FO442_06785, A0A556N013)
  L-aspartate 4-semialdehyde + phosphate + NADP(+) = 4-phospho-L-aspartate + NADPH + H(+) [RHEA:24284]
Step 3 of 3: homoserine dehydrogenase (EC 1.1.1.3). Genes: FO442_03120 (A0A556N7Q5)
  L-homoserine + NADP(+) = L-aspartate 4-semialdehyde + NADPH + H(+) [RHEA:15761]

Sub-pathway: L-methionine from L-homocysteine (MetH route)
Step 1 of 1: methionine synthase (EC 2.1.1.13). Genes: metH (FO442_14400, A0A556MP16)
  (6S)-5-methyl-5,6,7,8-tetrahydrofolate + L-homocysteine = (6S)-5,6,7,8-tetrahydrofolate + L-methionine [RHEA:11172]

Sub-pathway: O-acetyl-L-homoserine from L-homoserine
Step 1 of 1: homoserine O-acetyltransferase (EC 2.3.1.31). Genes: metX (FO442_03125, A0A556N7J0)
  L-homoserine + acetyl-CoA = O-acetyl-L-homoserine + CoA [RHEA:13701]
